CMP-3-deoxy-D-manno-octulosonate biosynthesis in Formosa sediminum

Class: Nucleotide-sugar biosynthesis. Proteins placed by automatic annotation (unreviewed entries).

Sub-pathway: CMP-3-deoxy-D-manno-octulosonate from 3-deoxy-D-manno-octulosonate and CTP
Step 1 of 1: 3-deoxy-manno-octulosonate cytidylyltransferase (EC 2.7.7.38). Genes: kdsB (FNB79_14195, A0A516GU69)
  3-deoxy-alpha-D-manno-oct-2-ulosonate + CTP = CMP-3-deoxy-beta-D-manno-octulosonate + diphosphate [RHEA:23448]
